A KEGG organism pathway
Organism: Rubrivivax benzoatilyticus (Prokaryotes > Bacteria > Betaproteobacteria > Rubrivivax)
Genes are placed on KEGG's reference pathway by orthology. The organism may not use every step.

[Reaction sequence 1]
(1) L-Glutamate => gamma-L-Glutamyl-L-cysteine. ATP + L-Glutamate + L-Cysteine <=> ADP + Orthophosphate + gamma-L-Glutamyl-L-cysteine (R00894, EC 6.3.2.2). Catalysed by glutamate---cysteine ligase: RBXJA2T_11186, RBXJA2T_16822; glutamate---cysteine ligase / carboxylate-amine ligase: RBXJA2T_03226.
(2) gamma-L-Glutamyl-L-cysteine => Glutathione. ATP + gamma-L-Glutamyl-L-cysteine + Glycine <=> ADP + Orthophosphate + Glutathione (R00497, EC 6.3.2.3). Catalysed by glutathione synthase: RBXJA2T_11171.

[Further reactions]
5-Oxoproline => L-Glutamate. ATP + 5-Oxoproline + 2 H2O <=> ADP + Orthophosphate + L-Glutamate (R00251, EC 3.5.2.9). Catalysed by 5-oxoprolinase (ATP-hydrolysing): RBXJA2T_06745.
Glutathione => Glutathione disulfide. Hydrogen peroxide + 2 Glutathione <=> Glutathione disulfide + 2 H2O (R00274, EC 1.11.1.9). Catalysed by glutathione peroxidase: RBXJA2T_18904.
Glutathione => Cys-Gly + L-Glutamate. Glutathione + H2O <=> Cys-Gly + L-Glutamate (R00494, EC 3.4.19.13). Catalysed by gamma-glutamyltranspeptidase / glutathione hydrolase: RBXJA2T_02020.
Cys-Gly => Glycine + L-Cysteine. Cys-Gly + H2O <=> L-Cysteine + Glycine (R00899, EC 3.4.11.1, 3.4.11.2). Catalysed by leucyl aminopeptidase: RBXJA2T_03758, RBXJA2T_13814; aminopeptidase N: pepN (RBXJA2T_05823).
Glutathione + L-Amino acid => (5-L-Glutamyl)-L-amino acid + Cys-Gly. Glutathione + L-Amino acid <=> Cys-Gly + (5-L-Glutamyl)-L-amino acid (R01262, EC 2.3.2.2). Catalysed by gamma-glutamyltranspeptidase / glutathione hydrolase: RBXJA2T_02020.
RX + Glutathione => R-S-Glutathione. RX + Glutathione <=> Halide + R-S-Glutathione (R03522, EC 2.5.1.18). Catalysed by glutathione S-transferase: RBXJA2T_09969, RBXJA2T_13189, RBXJA2T_17836.
R-S-Glutathione => R-S-Cysteinylglycine + L-Glutamate. R-S-Glutathione + H2O <=> R-S-Cysteinylglycine + L-Glutamate (R03916, EC 2.3.2.2). Catalysed by gamma-glutamyltranspeptidase / glutathione hydrolase: RBXJA2T_02020.
R-S-Cysteinylglycine => S-Substituted L-cysteine + Glycine. R-S-Cysteinylglycine + H2O <=> S-Substituted L-cysteine + Glycine (R04951, EC 3.4.11.1, 3.4.11.2). Catalysed by leucyl aminopeptidase: RBXJA2T_03758, RBXJA2T_13814; aminopeptidase N: pepN.
Glutathione <=> Cys-Gly + 5-Oxoproline (R11861, EC 4.3.2.7). Catalysed by glutathione-specific gamma-glutamylcyclotransferase: RBXJA2T_14901.
Glutathione => Glutathione disulfide. 2 Glutathione + ROOH <=> Glutathione disulfide + H2O + ROH (R12578, EC 1.11.1.27). Catalysed by glutaredoxin/glutathione-dependent peroxiredoxin: RBXJA2T_02165.
NADP+ => NADPH. Isocitrate + NADP+ <=> 2-Oxoglutarate + CO2 + NADPH + H+ (R00267, EC 1.1.1.42). Catalysed by isocitrate dehydrogenase: RBXJA2T_10419.
NADP+ => NADPH. beta-D-Glucose 6-phosphate + NADP+ <=> D-Glucono-1,5-lactone 6-phosphate + NADPH + H+ (R02736, EC 1.1.1.363, 1.1.1.49). Catalysed by glucose-6-phosphate 1-dehydrogenase: RBXJA2T_00995.

[Compounds on the reference map, across all species]
NADPH; NADP+; Acetyl-CoA; L-Glutamate; Glycine; Glutathione; Ascorbate; L-Ornithine; L-Cysteine; Glutathione disulfide; Putrescine; L-Amino acid; Spermidine; gamma-L-Glutamyl-L-cysteine; Spermine; RX; Cys-Gly; Cadaverine; 5-Oxoproline; Trypanothione; R-S-Glutathione; Trypanothione disulfide; Bis-gamma-glutamylcystine; (5-L-Glutamyl)-L-amino acid; Dehydroascorbate; S-Substituted L-cysteine; S-Substituted N-acetyl-L-cysteine; R-S-Cysteinylglycine; Glutathionylspermidine; Glutathionylspermine; Bis(glutathionyl)spermine; Bis(glutathionyl)spermine disulfide; Aminopropylcadaverine; Glutathionylaminopropylcadaverine; Homotrypanothione; Homotrypanothione disulfide; Tryparedoxin; Tryparedoxin disulfide

The pathway described above: Glutathione metabolism - Rubrivivax benzoatilyticus
KEGG pathway rbn00480
Class: Metabolism > Metabolism of other amino acids

[Modules complete in this genome]
Glutathione biosynthesis, glutamate => glutathione (M00118)

[Related pathways]
Arginine biosynthesis; Alanine, aspartate and glutamate metabolism; Cysteine and methionine metabolism; Taurine and hypotaurine metabolism; Cyanoamino acid metabolism
